A KEGG organism pathway
Organism: Streptococcus thermophilus MN-ZLW-002 (Prokaryotes > Bacteria > Bacilli > Streptococcus)
Genes are placed on KEGG's reference pathway by orthology. The organism may not use every step.

Reaction sequence 1
Step 1: alpha-D-Glucose => alpha-D-Glucose 6-phosphate. ATP + alpha-D-Glucose <=> ADP + alpha-D-Glucose 6-phosphate (R01786, EC 2.7.1.2). Catalysed by glucokinase: Y1U_C0695.
Step 2: alpha-D-Glucose 6-phosphate <=> D-Fructose 6-phosphate (R13199, EC 5.3.1.9). Catalysed by glucose-6-phosphate isomerase: Y1U_C0183.
Step 3: D-Fructose 6-phosphate => D-Fructose 1,6-bisphosphate. ATP + D-Fructose 6-phosphate <=> ADP + D-Fructose 1,6-bisphosphate (R00756, EC 2.7.1.11). Catalysed by 6-phosphofructokinase 1: Y1U_C1100.
Step 4: D-Fructose 1,6-bisphosphate <=> Glycerone phosphate + D-Glyceraldehyde 3-phosphate (R01068, EC 4.1.2.13). Catalysed by fructose-bisphosphate aldolase, class II: Y1U_C1796.
Step 5: Glycerone phosphate <=> D-Glyceraldehyde 3-phosphate. D-Glyceraldehyde 3-phosphate <=> Glycerone phosphate (R01015, EC 5.3.1.1). Catalysed by triosephosphate isomerase (TIM): Y1U_C0470.
Step 6: D-Glyceraldehyde 3-phosphate <=> 3-Phospho-D-glyceroyl phosphate. D-Glyceraldehyde 3-phosphate + Orthophosphate + NAD+ <=> 3-Phospho-D-glyceroyl phosphate + NADH + H+ (R01061, EC 1.2.1.12). Catalysed by glyceraldehyde 3-phosphate dehydrogenase (phosphorylating): Y1U_C1676.
Step 7: 3-Phospho-D-glyceroyl phosphate <=> 3-Phospho-D-glycerate. ATP + 3-Phospho-D-glycerate <=> ADP + 3-Phospho-D-glyceroyl phosphate (R01512, EC 2.7.2.3). Catalysed by phosphoglycerate kinase: Y1U_C1670.
Step 8: 3-Phospho-D-glycerate <=> 2-Phospho-D-glycerate. 2-Phospho-D-glycerate <=> 3-Phospho-D-glycerate (R01518, EC 5.4.2.11). Catalysed by 2,3-bisphosphoglycerate-dependent phosphoglycerate mutase: Y1U_C1108.
Step 9: 2-Phospho-D-glycerate <=> Phosphoenolpyruvate. 2-Phospho-D-glycerate <=> Phosphoenolpyruvate + H2O (R00658, EC 4.2.1.11). Catalysed by enolase 1/2/3: Y1U_C0609.
Step 10: Phosphoenolpyruvate => Pyruvate. ATP + Pyruvate <=> ADP + Phosphoenolpyruvate (R00200, EC 2.7.1.40). Catalysed by pyruvate kinase: Y1U_C1099.

Reaction sequence 2
Step 1: Pyruvate + Thiamin diphosphate => 2-(alpha-Hydroxyethyl)thiamine diphosphate. Pyruvate + Thiamin diphosphate <=> 2-(alpha-Hydroxyethyl)thiamine diphosphate + CO2 (R00014, EC 1.2.4.1). Catalysed by pyruvate dehydrogenase E1 component subunit alpha: Y1U_C0871; pyruvate dehydrogenase E1 component subunit beta: Y1U_C0872.
Step 2: 2-(alpha-Hydroxyethyl)thiamine diphosphate + Enzyme N6-(lipoyl)lysine <=> [Dihydrolipoyllysine-residue acetyltransferase] S-acetyldihydrolipoyllysine + Thiamin diphosphate (R03270, EC 1.2.4.1). Catalysed by pyruvate dehydrogenase E1 component subunit alpha: Y1U_C0871; pyruvate dehydrogenase E1 component subunit beta: Y1U_C0872.
Step 3: [Dihydrolipoyllysine-residue acetyltransferase] S-acetyldihydrolipoyllysine <=> Acetyl-CoA + Enzyme N6-(dihydrolipoyl)lysine. Acetyl-CoA + Enzyme N6-(dihydrolipoyl)lysine <=> CoA + [Dihydrolipoyllysine-residue acetyltransferase] S-acetyldihydrolipoyllysine (R02569, EC 2.3.1.12). Catalysed by pyruvate dehydrogenase E2 component (dihydrolipoyllysine-residue acetyltransferase): Y1U_C0873.
- Alternative to steps 1-3: Pyruvate => Acetyl-CoA. Pyruvate + CoA + NAD+ <=> Acetyl-CoA + CO2 + NADH + H+ (R00209, EC 1.2.1.104). Catalysed by pyruvate dehydrogenase E1 component subunit alpha: Y1U_C0871; pyruvate dehydrogenase E1 component subunit beta: Y1U_C0872; dihydrolipoyl dehydrogenase: Y1U_C0874; pyruvate dehydrogenase E2 component (dihydrolipoyllysine-residue acetyltransferase): Y1U_C0873.
Step 4: Enzyme N6-(dihydrolipoyl)lysine <=> Enzyme N6-(lipoyl)lysine. Enzyme N6-(dihydrolipoyl)lysine + NAD+ <=> Enzyme N6-(lipoyl)lysine + NADH + H+ (R07618, EC 1.8.1.4). Catalysed by dihydrolipoyl dehydrogenase: Y1U_C0874.

Further reactions
- alpha-D-Glucose <=> beta-D-Glucose (R01602, EC 5.1.3.3). Catalysed by aldose 1-epimerase: Y1U_C1307.
- beta-D-Glucose => beta-D-Glucose 6-phosphate. ATP + beta-D-Glucose <=> ADP + beta-D-Glucose 6-phosphate (R01600, EC 2.7.1.2). Catalysed by glucokinase: Y1U_C0695.
- alpha-D-Glucose 6-phosphate <=> beta-D-Glucose 6-phosphate (R02739, EC 5.3.1.9). Catalysed by glucose-6-phosphate isomerase: Y1U_C0183.
- alpha-D-Glucose 6-phosphate <=> beta-D-Fructose 6-phosphate (R02740, EC 5.3.1.9). Catalysed by glucose-6-phosphate isomerase: Y1U_C0183.
- D-Glyceraldehyde 3-phosphate => 3-Phospho-D-glycerate. D-Glyceraldehyde 3-phosphate + NADP+ + H2O <=> 3-Phospho-D-glycerate + NADPH + H+ (R01058, EC 1.2.1.9). Catalysed by glyceraldehyde-3-phosphate dehydrogenase (NADP+): Y1U_C1178.
- (S)-Lactate <=> Pyruvate. (S)-Lactate + NAD+ <=> Pyruvate + NADH + H+ (R00703, EC 1.1.1.27). Catalysed by L-lactate dehydrogenase: Y1U_C1197, Y1U_C0619.
- Ethanol <=> Acetaldehyde. Ethanol + NAD+ <=> Acetaldehyde + NADH + H+ (R00754, EC 1.1.1.1). Catalysed by alcohol dehydrogenase, propanol-preferring: Y1U_C0988.
- D-Glucose 1-phosphate <=> alpha-D-Glucose 6-phosphate (R00959, EC 5.4.2.2). Catalysed by phosphoglucomutase: Y1U_C1071.
- D-Glucose => alpha-D-Glucose 6-phosphate. Protein N(pi)-phospho-L-histidine + D-Glucose <=> Protein histidine + alpha-D-Glucose 6-phosphate (R02738, EC 2.7.1.199). Catalysed by sugar PTS system EIIA component: Y1U_C0181.
- Salicin => Salicin 6-phosphate. Protein N(pi)-phospho-L-histidine + Salicin <=> Protein histidine + Salicin 6-phosphate (R04394, EC 2.7.1.-). Catalysed by sugar PTS system EIIA component: Y1U_C0181.
- Arbutin => Arbutin 6-phosphate. Protein N(pi)-phospho-L-histidine + Arbutin <=> Protein histidine + Arbutin 6-phosphate (R05132, EC 2.7.1.-). Catalysed by sugar PTS system EIIA component: Y1U_C0181.

The pathway described above: Glycolysis / Gluconeogenesis - Streptococcus thermophilus MN-ZLW-002
KEGG pathway stw00010
Class: Metabolism > Carbohydrate metabolism

Modules complete in this genome
- Glycolysis, core module involving three-carbon compounds (M00002)
- Glycolysis (Embden-Meyerhof pathway), glucose => pyruvate (M00001)
- Pyruvate oxidation, pyruvate => acetyl-CoA (M00307)
